Organism: Methanothrix soehngenii GP6. Proteins placed by automatic annotation (unreviewed entries).

Sub-pathway: chorismate from D-erythrose 4-phosphate and phosphoenolpyruvate
Step 3 of 7: 3-dehydroquinate dehydratase (EC 4.2.1.10). Genes: aroD (MCON_1240, F4C060)
  3-dehydroquinate = 3-dehydroshikimate + H2O [RHEA:21096]
Step 4 of 7: shikimate dehydrogenase (NADP(+)) (EC 1.1.1.25). Genes: aroE (MCON_3308, F4BUZ8)
  shikimate + NADP(+) = 3-dehydroshikimate + NADPH + H(+) [RHEA:17737]
Step 5 of 7: shikimate kinase (EC 2.7.1.71). Genes: aroK (MCON_2645, F4BZI9)
  shikimate + ATP = 3-phosphoshikimate + ADP + H(+) [RHEA:13121]
Step 6 of 7: 3-phosphoshikimate 1-carboxyvinyltransferase (EC 2.5.1.19). Genes: aroA (MCON_0229, F4BV56)
  3-phosphoshikimate + phosphoenolpyruvate = 5-O-(1-carboxyvinyl)-3-phosphoshikimate + phosphate [RHEA:21256]
Step 7 of 7: chorismate synthase (EC 4.2.3.5). Genes: aroC (MCON_1507, F4BTF5)
  5-O-(1-carboxyvinyl)-3-phosphoshikimate = chorismate + phosphate [RHEA:21020]

Pathway: chorismate biosynthesis (metabolic intermediate biosynthesis) in Methanothrix soehngenii GP6.
